# Bacterial secretion system - Mycoplasmopsis caviae
KEGG pathway mcav03070
Organism: Mycoplasmopsis caviae (Prokaryotes > Bacteria > Mycoplasmatota > Mycoplasmopsis)
Genes are placed on KEGG's reference pathway by orthology. The organism may not use every step.
Only part of this genome's gene assignments is listed here.
Class: Environmental Information Processing > Membrane transport

[Genes]
- secA (NPA07_04180): preprotein translocase subunit SecA [K03070; EC 7.4.2.8]
- secE (NPA07_00670): preprotein translocase subunit SecE [K03073]
- secG (NPA07_00580): preprotein translocase subunit SecG [K03075]
- secY (NPA07_01860): preprotein translocase subunit SecY [K03076]
- ffh (NPA07_04370): signal recognition particle subunit SRP54 [K03106; EC 3.6.5.4]
- ftsY (NPA07_05170): fused signal recognition particle receptor [K03110]
